Polycyclic aromatic hydrocarbon degradation in Geovibrio thiophilus
Subsystem of Geovibrio_thiophilus_DSM_11263 (FreilichLab/Supplementary_methanogenesis), a genome-scale metabolic model of Geovibrio thiophilus. It holds 3 reactions and 2 genes.
The model file names no subsystems; reactions are grouped by the subsystem or pathway that their identifiers have in BiGG, VMH, KEGG or MetaCyc, so a group may be only a fragment of its pathway.

1. rxn03921, EC 1.2.1.-
   NAD + H2O + 1-Hydroxy-2-naphthaldehyde <=> 2 H+ + 1-Hydroxy-2-naphthoate + NADH  (cytosol_0)
   Genes: fig_6666666_908551_peg_1639

2. 2 formylbenzoate NAD plus oxidoreductase, EC 1.2.1.78
   NAD + H2O + o-Formylbenzoic acid <=> 2 H+ + Phthalate + NADH  (cytosol_0)
   Genes: fig_6666666_908551_peg_1639

3. rxn07609, EC 3.7.1.-
   H2O + 2-Hydroxy-6-oxo-6-(2-carboxyphenyl)-hexa-2,4-dienoate <=> H+ + Phthalate + Oxopent-4-enoate  (cytosol_0)
   Genes: fig_6666666_908551_peg_1765

Genes: fig_6666666_908551_peg_1639, fig_6666666_908551_peg_1765